A KEGG organism pathway
Organism: Marivirga salinarum (Prokaryotes > Bacteria > Bacteroidota > Marivirga)
The steps and any description are KEGG's general ones. This genome's genes are matched to them by orthology.
Only part of this genome's gene assignments is listed here.

[Reactions]
Glycerol => sn-Glycerol 3-phosphate. ATP + Glycerol <=> ADP + sn-Glycerol 3-phosphate (R00847, EC 2.7.1.30). Catalysed by glycerol kinase: glpK (QYS49_25305).
D-Glyceraldehyde <=> D-Glycerate. D-Glyceraldehyde + NAD+ + H2O <=> D-Glycerate + NADH + H+ (R01752, EC 1.2.1.3). Catalysed by aldehyde dehydrogenase (NAD+): QYS49_32715.
Glycerol <=> D-Glyceraldehyde. Glycerol + NADP+ <=> D-Glyceraldehyde + NADPH + H+ (R01041, EC 1.1.1.2). Catalysed by alcohol dehydrogenase (NADP+): QYS49_16900.

This pathway is Glycerolipid metabolism - Marivirga salinarum.
KEGG pathway msaa00561
Class: Metabolism > Lipid metabolism
